Phosphonate and phosphinate metabolism - Amycolatopsis carbonis
KEGG pathway acab00440
Organism: Amycolatopsis carbonis (Prokaryotes > Bacteria > Actinomycetota > Amycolatopsis)
Genes are placed on KEGG's reference pathway by orthology. The organism may not use every step.
Class: Metabolism > Metabolism of other amino acids

Natural products containing carbon-phosphorous bonds, so-called C-P compounds, are derivatives of phosphonate and phosphinate with substitution of alkyl group for hydrogen of phosphorus-hydrogen bonds. C-P compounds have been found in many organisms, but only protists and bacteria, mostly Actinobacteria, have biosynthetic capacity. A common reaction in the biosynthetic pathway is C-P bond forming reaction from phosphoenolpyruvate (PEP) to phosphonopyruvate (PnPy) catalyzed by PEP phosphomutase. 2-Aminoethylphosphonate (AEP) is the most abundant C-P compound in the natural world. AEP derivatives include phosphonoprotein, phosphonoglycan, and phosphonolipid. Other known C-P compounds are bioactive substances used in medicine (antibiotics) and agriculture (herbicide) such as fosfomycin, FR-33289, rhizocticin, and bialaphos.

Reactions
  Methylphosphonate => alpha-D-Ribose 1-methylphosphonate 5-triphosphate. ATP + Methylphosphonate <=> alpha-D-Ribose 1-methylphosphonate 5-triphosphate + Adenine (R10185, EC 2.7.8.37). Catalysed by alpha-D-ribose 1-methylphosphonate 5-triphosphate synthase subunit PhnL: QRX50_41160; alpha-D-ribose 1-methylphosphonate 5-triphosphate synthase subunit PhnI: QRX50_41150; alpha-D-ribose 1-methylphosphonate 5-triphosphate synthase subunit PhnH: phnH (QRX50_41145); alpha-D-ribose 1-methylphosphonate 5-triphosphate synthase subunit PhnG: QRX50_41140.
  alpha-D-Ribose 1-methylphosphonate 5-triphosphate => alpha-D-Ribose 1-methylphosphonate 5-phosphate. alpha-D-Ribose 1-methylphosphonate 5-triphosphate + H2O <=> alpha-D-Ribose 1-methylphosphonate 5-phosphate + Diphosphate (R10186, EC 3.6.1.63). Catalysed by alpha-D-ribose 1-methylphosphonate 5-triphosphate diphosphatase: QRX50_41165.
  N-Monomethyl-2-aminoethylphosphonate => Phosphonoacetaldehyde. N-Monomethyl-2-aminoethylphosphonate + Oxygen + H2O <=> Phosphonoacetaldehyde + Methylamine + Hydrogen peroxide (R13384, EC 1.5.3.27). Catalysed by 2-(methylaminoethyl)phosphonate oxidase: QRX50_44195.
  2-Aminoethylphosphonate => Phosphonoacetaldehyde. 2-Aminoethylphosphonate + Oxygen + H2O <=> Phosphonoacetaldehyde + Ammonia + Hydrogen peroxide (R13389, EC 1.5.3.27). Catalysed by 2-(methylaminoethyl)phosphonate oxidase: QRX50_44195.
